Organism: Malus domestica
Source: MapMan bin assignment (PLAZA 5.0)

Genes assigned to this bin (3):
- MD02G1263600
- MD07G1054600
- MD12G1098600

MapMan bin: Vesicle trafficking > endocytic trafficking > ESCRT-mediated sorting > ESCRT-II complex > component VPS36
Identifier: 22.4.1.2.3
Parent bin: Vesicle trafficking > endocytic trafficking > ESCRT-mediated sorting > ESCRT-II complex
